Organism: Zea mays Oh43
Source: MaizeGDB_E2P2_Oh43 E2P2 pathway table (computationally predicted pathway/genome database)

Reaction steps:
1. ATP + β-D-fructofuranose 6-phosphate => H+ + ADP + β-D-fructofuranose 1,6-bisphosphate (EC 2.7.1.11)
   enzyme: 6-phosphofructokinase, encoded by Zm00039ab005330, Zm00039ab041730, Zm00039ab049000, Zm00039ab099800, Zm00039ab121940, Zm00039ab127850, Zm00039ab155460, Zm00039ab174820, Zm00039ab275820, Zm00039ab289980, Zm00039ab299320, Zm00039ab341250, Zm00039ab344580, Zm00039ab357870, Zm00039ab384700, Zm00039ab434170
2. β-D-fructofuranose 6-phosphate + diphosphate => H+ + phosphate + β-D-fructofuranose 1,6-bisphosphate (EC 2.7.1.90)
   enzyme: diphosphate--fructose-6-phosphate 1-phosphotransferase, encoded by Zm00039ab043560, Zm00039ab191340, Zm00039ab193100, Zm00039ab257900, Zm00039ab285660, Zm00039ab315460, Zm00039ab328260, Zm00039ab362050, Zm00039ab379700, Zm00039ab389860, Zm00039ab404190, Zm00039ab410570
3. β-D-fructofuranose 1,6-bisphosphate <=> glycerone phosphate + D-glyceraldehyde 3-phosphate (EC 4.1.2.13)
   enzyme: fructose-bisphosphate aldolase, encoded by Zm00039ab010720, Zm00039ab115810, Zm00039ab127110, Zm00039ab145690, Zm00039ab205310, Zm00039ab277830, Zm00039ab341810, Zm00039ab373200, Zm00039ab394550, Zm00039ab416720
   follows step 1
4. glycerone phosphate <=> D-glyceraldehyde 3-phosphate (EC 5.3.1.1)
   enzyme: triose-phosphate isomerase, encoded by Zm00039ab038860, Zm00039ab104190, Zm00039ab106410, Zm00039ab125110, Zm00039ab307790, Zm00039ab326430, Zm00039ab342980, Zm00039ab353450, Zm00039ab375750
5. D-glyceraldehyde 3-phosphate + phosphate + NAD+ <=> H+ + 3-phospho-D-glyceroyl phosphate + NADH (EC 1.2.1.12)
   enzyme: glyceraldehyde-3-phosphate dehydrogenase (phosphorylating), encoded by Zm00039ab057210, Zm00039ab081340, Zm00039ab129820, Zm00039ab175310, Zm00039ab187800, Zm00039ab212060, Zm00039ab237750, Zm00039ab251650, Zm00039ab267080, Zm00039ab433520, Zm00039ab433600, Zm00039ab433700
   follows step 3
6. 3-phospho-D-glyceroyl phosphate + ADP <=> 3-phospho-D-glycerate + ATP (EC 2.7.2.3)
   enzyme: phosphoglycerate kinase, encoded by Zm00039ab047850, Zm00039ab152240, Zm00039ab237680, Zm00039ab297430, Zm00039ab360390
7. D-glyceraldehyde 3-phosphate + NADP+ + H2O => 2 H+ + 3-phospho-D-glycerate + NADPH (EC 1.2.1.9)
   enzyme: glyceraldehyde-3-phosphate dehydrogenase (NADP(+)), encoded by Zm00039ab181920
   follows step 4
8. 3-phospho-D-glycerate <=> 2-phospho-D-glycerate (EC 5.4.2.12)
   enzyme: phosphoglycerate mutase (2,3-diphosphoglycerate-independent), encoded by Zm00039ab016180, Zm00039ab053260, Zm00039ab124300, Zm00039ab139350, Zm00039ab151250, Zm00039ab195660, Zm00039ab237520, Zm00039ab294070, Zm00039ab345060, Zm00039ab376820, Zm00039ab419340
   follows step 6
9. 2-phospho-D-glycerate <=> phosphoenolpyruvate + H2O (EC 4.2.1.11)
   enzyme: phosphopyruvate hydratase, encoded by Zm00039ab000320, Zm00039ab012210, Zm00039ab027470, Zm00039ab081230, Zm00039ab099090, Zm00039ab129020, Zm00039ab251810, Zm00039ab275060, Zm00039ab317760, Zm00039ab385780, Zm00039ab406050, Zm00039ab431050, Zm00039ab431150
10. H+ + phosphoenolpyruvate + ADP => pyruvate + ATP (EC 2.7.1.40)
   enzyme: pyruvate kinase, encoded by Zm00039ab024500, Zm00039ab052440, Zm00039ab061280, Zm00039ab066490, Zm00039ab130140, Zm00039ab154020, Zm00039ab159660, Zm00039ab170380, Zm00039ab200780, Zm00039ab250050, Zm00039ab307360, Zm00039ab378990, Zm00039ab398520, Zm00039ab414900, Zm00039ab443200

Genes (104): Zm00039ab005330, Zm00039ab041730, Zm00039ab049000, Zm00039ab099800, Zm00039ab121940, Zm00039ab127850, Zm00039ab155460, Zm00039ab174820, Zm00039ab275820, Zm00039ab289980, Zm00039ab299320, Zm00039ab341250, Zm00039ab344580, Zm00039ab357870, Zm00039ab384700, Zm00039ab434170, Zm00039ab043560, Zm00039ab191340, Zm00039ab193100, Zm00039ab257900, Zm00039ab285660, Zm00039ab315460, Zm00039ab328260, Zm00039ab362050, Zm00039ab379700, Zm00039ab389860, Zm00039ab404190, Zm00039ab410570, Zm00039ab010720, Zm00039ab115810, Zm00039ab127110, Zm00039ab145690, Zm00039ab205310, Zm00039ab277830, Zm00039ab341810, Zm00039ab373200, Zm00039ab394550, Zm00039ab416720, Zm00039ab038860, Zm00039ab104190, Zm00039ab106410, Zm00039ab125110, Zm00039ab307790, Zm00039ab326430, Zm00039ab342980, Zm00039ab353450, Zm00039ab375750, Zm00039ab057210, Zm00039ab081340, Zm00039ab129820, Zm00039ab175310, Zm00039ab187800, Zm00039ab212060, Zm00039ab237750, Zm00039ab251650, Zm00039ab267080, Zm00039ab433520, Zm00039ab433600, Zm00039ab433700, Zm00039ab047850, Zm00039ab152240, Zm00039ab237680, Zm00039ab297430, Zm00039ab360390, Zm00039ab181920, Zm00039ab016180, Zm00039ab053260, Zm00039ab124300, Zm00039ab139350, Zm00039ab151250, Zm00039ab195660, Zm00039ab237520, Zm00039ab294070, Zm00039ab345060, Zm00039ab376820, Zm00039ab419340, Zm00039ab000320, Zm00039ab012210, Zm00039ab027470, Zm00039ab081230, Zm00039ab099090, Zm00039ab129020, Zm00039ab251810, Zm00039ab275060, Zm00039ab317760, Zm00039ab385780, Zm00039ab406050, Zm00039ab431050, Zm00039ab431150, Zm00039ab024500, Zm00039ab052440, Zm00039ab061280, Zm00039ab066490, Zm00039ab130140, Zm00039ab154020, Zm00039ab159660, Zm00039ab170380, Zm00039ab200780, Zm00039ab250050, Zm00039ab307360, Zm00039ab378990, Zm00039ab398520, Zm00039ab414900, Zm00039ab443200

This is the pathway glycolysis IV (plant cytosol)

Identifier: PWY-1042
Synonyms: glycolysis 4
Pathway class: Glycolysis
Linked pathways: β-D-fructofuranose 6-phosphate -> sucrose degradation III (sucrose invertase)
Evidence in the reference record: computational

Summary (from the reference record of this pathway):
General Background Glycolysis, which was first studied as a pathway for the utilization of glucose, is one of the components of central metabolism, the other two being the pentose phosphate pathway and the TCA cycle II (plants and fungi). As such, its functioning is essential under all conditions of growth because it produces six (β-D-glucose 6-phosphate, β-D-fructofuranose 6-phosphate, glycerone phosphate, 3-phospho-D-glycerate, phosphoenolpyruvate, and pyruvate) of the 13 precursor metabolites that are the starting materials for the biosynthesis of building blocks for macromolecules and other needed small molecules. Glycolysis can be found, if at least in part, in all organisms. Glycolysis has evolved as a catabolic anaerobic pathway that fulfills two essential functions: i) it oxidizes hexoses to generate ATP, reductants and pyruvate, and ii) it is an amphibolic pathway (pathway that involves both catabolism and anabolism) because it can reversibly produce hexoses from various low-molecular weight molecules. Because various degradation pathways feed into glycolysis at many different points, glycolysis or portions of it run in the forward or reverse direction, depending on the carbon source being utilized, in order to satisfy the cell's need for precursor metabolites. This switching of direction is possible because all but two of the enzymatic reactions comprising glycolysis are reversible, and the conversions catalyzed by the two exceptions are rendered functionally reversible by other enzymes (fructose-1,6-bisphosphatase I and phosphoenolpyruvate synthetase) that catalyze different irreversible reactions flowing in the opposite direction. About This Pathway In plants, glycolysis is the predominant pathway fueling respiration (see TCA cycle I (prokaryotic)) because, unlike animal mitochondria, plant mitochondria rarely respire fatty acids. In plants, this pathway occurs in two different subcellular locations: the cytosol and plastids, which are the sites of sucrose degradation III (sucrose invertase) and starch degradation I, respectively. Whereas the plastidic glycolysis pathway (see glycolysis I (from glucose 6-phosphate)) is identical to the conventional microbial glycolysis, the cytosolic pathway (i.e. this pathway) is slightly modified. These pathways can interact with one another though the action of highly selective transporters present in the inner plastid envelope. In chloroplasts in the dark, as well as in plastids of non-photosynthetic tissues, the primary function of glycolysis I (from glucose 6-phosphate) is the degradation of starch to generate carbon skeletons, reductants and ATP for anabolic pathways such as that of fatty acid biosynthesis initiation I via pyruvate decarboxylation to acetyl CoA. In the cytosol, the same products are generated from the degradation of sucrose. In the cytosol, there are two alternative reactions to the plastidic pathway: EC 2.7.1.90 and EC 1.2.1.9. The former represents an alternative to EC 2.7.1.11; this reaction utilizes diphosphate rather than ATP to convert β-D-fructofuranose 6-phosphate to β-D-fructofuranose 1,6-bisphosphate. The plant cytosol lacks soluble inorganic alkaline pyrophosphatases (PPiases) and, consequently, contains higher concentrations of diphosphate (up to 0.3 mM ). It has been proposed that the utilization of pyrophosphate rather than that of ATP in glycolysis is favored under nutritional Pi deprivation or oxygen deficiency [PMID 15012287]. The latter reaction, EC 1.2.1.9, provides a bypass between D-glyceraldehyde 3-phosphate and 3-phospho-D-glycerate, which allows for their conversion without phosphorylation by a non-phosphorylating glyceraldehyde 3-P dehydrogenase [PMID 15012287, 16927206]. This reaction produces NADPH but not ATP.
